Organism: Brachybacterium faecium DSM 4810. Proteins placed by automatic annotation (unreviewed entries).

Sub-pathway: UMP from uracil
Step 1 of 1: uracil phosphoribosyltransferase (EC 2.4.2.9). Genes: upp (Bfae_03330, C7MGL8)
  UMP + diphosphate = 5-phospho-alpha-D-ribose 1-diphosphate + uracil [RHEA:13017]

Pathway: UMP biosynthesis via salvage pathway (pyrimidine metabolism) in Brachybacterium faecium DSM 4810.
